EMBL GEMs Nocardioides psychrotolerans CGMCC 1 11156: Cofactor and Prosthetic Group Biosynthesis
Organism: Nocardioides psychrotolerans CGMCC 1 11156
120 reactions and 100 genes.
The model file names no subsystems; reactions are grouped by the subsystem or pathway that their identifiers have in BiGG, VMH, KEGG or MetaCyc, so a group may be only a fragment of its pathway.

1. 4-amino-4-deoxychorismate synthase, EC 2.6.1.85
   Chorismate + L-Glutamine -> 4-amino-4-deoxychorismate + L-Glutamate  (cytosol)
   Genes: WP_091111148.1

2. 4-aminobenzoate synthase, EC 4.1.3.38
   4-amino-4-deoxychorismate -> 4-Aminobenzoate + H+ + Pyruvate  (cytosol)
   Genes: WP_091111148.1

3. Dihydropteroate synthase, EC 2.5.1.15
   4-Aminobenzoate + 6-hydroxymethyl-dihydropterin pyrophosphate -> Dihydropteroate + Diphosphate  (cytosol)
   Genes: WP_091112995.1 or WP_091116097.1

4. Dihydrofolate synthase, EC 6.3.2.17
   ATP + Dihydropteroate + L-Glutamate -> ADP + 7,8-Dihydrofolate + H+ + Phosphate  (cytosol)
   Genes: WP_091110165.1 or WP_091112995.1

5. Dihydrofolate reductase, EC 1.5.1.3
   7,8-Dihydrofolate + H+ + NADPH <-> NADP+ + 5,6,7,8-Tetrahydrofolate  (cytosol)
   Genes: WP_091111759.1

6. 1-deoxy-D-xylulose 5-phosphate synthase, EC 2.2.1.7
   Glyceraldehyde 3-phosphate + H+ + Pyruvate -> CO2 + 1-deoxy-D-xylulose 5-phosphate  (cytosol)
   Genes: WP_091111925.1

7. 1-deoxy-D-xylulose reductoisomerase, EC 1.1.1.267
   1-deoxy-D-xylulose 5-phosphate + H+ + NADPH -> 2-C-methyl-D-erythritol 4-phosphate + NADP+  (cytosol)
   Genes: WP_091110459.1

8. 2-C-methyl-D-erythritol 4-phosphate cytidylyltransferase, EC 2.7.7.60
   2-C-methyl-D-erythritol 4-phosphate + CTP + H+ -> 4-(cytidine 5'-diphospho)-2-C-methyl-D-erythritol + Diphosphate  (cytosol)
   Genes: WP_091109937.1

9. 4-(cytidine 5'-diphospho)-2-C-methyl-D-erythritol kinase, EC 2.7.1.148
   4-(cytidine 5'-diphospho)-2-C-methyl-D-erythritol + ATP -> 2-phospho-4-(cytidine 5'-diphospho)-2-C-methyl-D-erythritol + ADP + H+  (cytosol)
   Genes: WP_091113203.1

10. 2-C-methyl-D-erythritol 2,4-cyclodiphosphate synthase, EC 4.6.1.12
   2-phospho-4-(cytidine 5'-diphospho)-2-C-methyl-D-erythritol -> 2-C-methyl-D-erythritol 2,4-cyclodiphosphate + CMP  (cytosol)
   Genes: WP_091110059.1

11. 2C-methyl-D-erythritol 2,4 cyclodiphosphate dehydratase
   2-C-methyl-D-erythritol 2,4-cyclodiphosphate + NADH -> 1-hydroxy-2-methyl-2-(E)-butenyl 4-diphosphate + H2O + NAD+  (cytosol)
   Genes: WP_091110464.1

12. 1-hydroxy-2-methyl-2-(E)-butenyl 4-diphosphate reductase (dmpp), EC 1.17.1.2
   H+ + 1-hydroxy-2-methyl-2-(E)-butenyl 4-diphosphate + NADH -> Dimethylallyl diphosphate + H2O + NAD+  (cytosol)
   Genes: WP_091111824.1 or WP_091113726.1

13. Dimethylallyltranstransferase, EC 2.5.1.1
   Dimethylallyl diphosphate + Isopentenyl diphosphate -> Geranyl diphosphate + Diphosphate  (cytosol)
   Genes: WP_091110623.1

14. Geranyltranstransferase, EC 2.5.1.10
   Geranyl diphosphate + Isopentenyl diphosphate -> Farnesyl diphosphate + Diphosphate  (cytosol)
   Genes: WP_091110623.1 or WP_091113669.1

15. Octaprenyl pyrophosphate synthase, EC 2.5.1.90
   Farnesyl diphosphate + 5 Isopentenyl diphosphate -> All-trans-Octaprenyl diphosphate + 5 Diphosphate  (cytosol)
   Genes: WP_091113589.1

16. 1,4-dihydroxy-2-naphthoate octaprenyltransferase
   1,4-Dihydroxy-2-naphthoate + All-trans-Octaprenyl diphosphate -> 2-Demethylmenaquinone 8 + CO2 + H+ + Diphosphate  (cytosol)
   Genes: WP_091113427.1

17. Isopentenyl-diphosphate D-isomerase, EC 5.3.3.2
   Isopentenyl diphosphate <-> Dimethylallyl diphosphate  (cytosol)
   Genes: WP_091114213.1

18. 1-hydroxy-2-methyl-2-(E)-butenyl 4-diphosphate reductase (ipdp), EC 1.17.1.2
   H+ + 1-hydroxy-2-methyl-2-(E)-butenyl 4-diphosphate + NADH -> H2O + Isopentenyl diphosphate + NAD+  (cytosol)
   Genes: WP_091111824.1 or WP_091113726.1

19. Gamma-glutamylcysteine synthetase, EC 6.3.2.2
   ATP + L-Cysteine + L-Glutamate -> ADP + Gamma-L-Glutamyl-L-cysteine + H+ + Phosphate  (cytosol)
   Genes: WP_091111854.1

20. Glutathione synthetase, EC 6.3.2.3
   ATP + Gamma-L-Glutamyl-L-cysteine + Glycine -> ADP + Reduced glutathione + H+ + Phosphate  (cytosol)

21. Glutathione oxidoreductase, EC 1.8.1.7
   Oxidized glutathione + H+ + NADPH <-> 2 Reduced glutathione + NADP+  (cytosol)

22. Glutamyl-tRNA synthetase, EC 6.1.1.24
   ATP + L-Glutamate + TRNA (Glu) -> AMP + L-Glutamyl-tRNA(Glu) + Diphosphate  (cytosol)

23. Glutamyl-tRNA reductase, EC 1.2.1.70
   L-Glutamyl-tRNA(Glu) + H+ + NADPH -> L-Glutamate 1-semialdehyde + NADP+ + TRNA (Glu)  (cytosol)
   Genes: WP_091115912.1

24. Glutamate-1-semialdehyde aminotransferase, EC 5.4.3.8
   L-Glutamate 1-semialdehyde <-> 5-Amino-4-oxopentanoate  (cytosol)
   Genes: WP_091113440.1

25. Porphobilinogen synthase, EC 4.2.1.24
   2 5-Amino-4-oxopentanoate -> H+ + 2 H2O + Porphobilinogen  (cytosol)
   Genes: WP_091115905.1

26. Hydroxymethylbilane synthase, EC 4.3.1.8
   H2O + 4 Porphobilinogen -> Hydroxymethylbilane + 4 Ammonium  (cytosol)
   Genes: WP_091115909.1

27. Uroporphyrinogen-III synthase, EC 4.2.1.75
   Hydroxymethylbilane -> H2O + Uroporphyrinogen III  (cytosol)
   Genes: WP_091111222.1 or WP_091115908.1

28. Uroporphyrinogen methyltransferase, EC 2.1.1.107
   2 S-Adenosyl-L-methionine + Uroporphyrinogen III -> 2 S-Adenosyl-L-homocysteine + Dihydrosirohydrochlorin + H+  (cytosol)
   Genes: WP_091111222.1 or WP_091114440.1

29. Sirohydrochlorin dehydrogenase (NAD), EC 1.3.1.76
   Dihydrosirohydrochlorin + NAD+ -> H+ + NADH + Sirohydrochlorin  (cytosol)
   Genes: WP_091114440.1

30. Sirohydrochlorin ferrochelatase, EC 4.99.1.4
   Fe2+ + Sirohydrochlorin -> 3 H+ + Siroheme  (cytosol)
   Genes: WP_091114440.1

31. SHCHD3
   Dihydrosirohydrochlorin + NAD+ -> H+ + NADH + Sirohydrochlorin 2  (cytosol)
   Genes: WP_091114440.1

32. Uroporphyrinogen decarboxylase (uroporphyrinogen III), EC 4.1.1.37
   4 H+ + Uroporphyrinogen III -> 4 CO2 + Coproporphyrinogen III  (cytosol)
   Genes: WP_091112806.1

33. Coproporphyrinogen oxidase (O2 required), EC 1.3.3.3
   Coproporphyrinogen III + 2 H+ + O2 -> 2 CO2 + 2 H2O + Protoporphyrinogen IX  (cytosol)
   Genes: WP_091111627.1

34. Protoporphyrinogen oxidase (aerobic), EC 1.3.3.4
   1.5 O2 + Protoporphyrinogen IX -> 3 H2O + Protoporphyrin  (cytosol)
   Genes: WP_091112790.1 or WP_091116104.1

35. Ferrochelatase, EC 4.99.1.1
   Fe2+ + Protoporphyrin -> 2 H+ + Protoheme  (cytosol)
   Genes: WP_091111896.1

36. O-Phospho-4-hydroxy-L-threonine:2-oxoglutarate aminotransferase, EC 2.6.1.52
   L-Glutamate + 2-Oxo-3-hydroxy-4-phosphobutanoate <-> 2-Oxoglutarate + O-Phospho-4-hydroxy-L-threonine  (cytosol)
   Genes: WP_091113238.1

37. 2-oxoglutarate decarboxylase, EC 4.1.1.71
   2-Oxoglutarate + H+ + Thiamine diphosphate -> CO2 + Succinate semialdehyde-thiamin diphosphate anion  (cytosol)
   Genes: WP_091113423.1

38. 2-succinyl-6-hydroxy-2,4-cyclohexadiene 1-carboxylate synthase
   Isochorismate + Succinate semialdehyde-thiamin diphosphate anion -> 2-Succinyl-6-hydroxy-2,4-cyclohexadiene-1-carboxylate + Pyruvate + Thiamine diphosphate  (cytosol)
   Genes: WP_091113423.1

39. O-succinylbenzoate-CoA synthase, EC 4.2.1.113
   2-Succinyl-6-hydroxy-2,4-cyclohexadiene-1-carboxylate -> H2O + O-Succinylbenzoate  (cytosol)
   Genes: WP_091113424.1

40. O-succinylbenzoate-CoA ligase, EC 6.2.1.26
   ATP + CoA + O-Succinylbenzoate -> AMP + Diphosphate + O-Succinylbenzoyl-CoA  (cytosol)
   Genes: WP_091113594.1 or WP_091116578.1

41. Naphthoate synthase, EC 4.1.3.36
   O-Succinylbenzoyl-CoA -> CoA + 1,4-Dihydroxy-2-naphthoate  (cytosol)
   Genes: WP_091111053.1 or WP_091116783.1

42. 4-Hydroxy-L-threonine synthase, EC 4.2.3.1
   H2O + O-Phospho-4-hydroxy-L-threonine -> 4-Hydroxy-L-threonine + Phosphate  (cytosol)
   Genes: WP_091111479.1

43. 4-Hydroxy-L-threonine kinase, EC 2.7.1
   4-Hydroxy-L-threonine + ATP -> ADP + H+ + O-Phospho-4-hydroxy-L-threonine  (cytosol)

44. S-adenosylmethione:2-demthylmenaquinole methyltransferase (menaquinone 8), EC 2.1.1.163
   2-Demethylmenaquinol 8 + S-Adenosyl-L-methionine -> S-Adenosyl-L-homocysteine + H+ + Menaquinol 8  (cytosol)
   Genes: WP_091113677.1

45. Aspartate 1-decarboxylase, EC 4.1.1.15
   L-Aspartate + H+ -> Beta-Alanine + CO2  (cytosol)
   Genes: WP_091116002.1

46. Pantothenate synthase, EC 6.3.2.1
   Beta-Alanine + ATP + (R)-Pantoate -> AMP + H+ + (R)-Pantothenate + Diphosphate  (cytosol)
   Genes: WP_091116004.1 or WP_091116383.1

47. Pantothenate kinase, EC 2.7.1.33
   ATP + (R)-Pantothenate -> D-4'-Phosphopantothenate + ADP + H+  (cytosol)
   Genes: WP_091109636.1 or WP_091115995.1

48. Phosphopantothenate-cysteine ligase, EC 6.3.2.5
   D-4'-Phosphopantothenate + CTP + L-Cysteine -> N-((R)-4-Phosphopantothenoyl)-L-cysteine + CMP + H+ + Diphosphate  (cytosol)
   Genes: WP_091114962.1

49. Phosphopantothenoylcysteine decarboxylase, EC 4.1.1.36
   N-((R)-4-Phosphopantothenoyl)-L-cysteine + H+ -> CO2 + Pantetheine 4'-phosphate  (cytosol)
   Genes: WP_091114962.1

50. Pantetheine-phosphate adenylyltransferase, EC 2.7.7.3
   ATP + H+ + Pantetheine 4'-phosphate -> Dephospho-CoA + Diphosphate  (cytosol)
   Genes: WP_091110358.1

51. Dephospho-CoA kinase, EC 2.7.1.24
   ATP + Dephospho-CoA -> ADP + CoA + H+  (cytosol)
   Genes: WP_091111829.1

52. L-aspartate oxidase
   L-Aspartate + Ubiquinone-8 -> H+ + Iminoaspartate + Ubiquinol-8  (cytosol)
   Genes: WP_091115999.1

53. Quinolinate synthase, EC 2.5.1.72
   Dihydroxyacetone phosphate + Iminoaspartate -> 2 H2O + Phosphate + Quinolinate  (cytosol)
   Genes: WP_091110525.1

54. Nicotinate-nucleotide diphosphorylase (carboxylating), EC 2.4.2.19
   2 H+ + 5-Phospho-alpha-D-ribose 1-diphosphate + Quinolinate -> CO2 + Nicotinate D-ribonucleotide + Diphosphate  (cytosol)
   Genes: WP_091115997.1

55. L-aspartate oxidase
   L-Aspartate + Menaquinone 8 -> H+ + Iminoaspartate + Menaquinol 8  (cytosol)
   Genes: WP_091115999.1

56. L-aspartate oxidase, EC 1.5.99
   L-Aspartate + Fumarate -> H+ + Iminoaspartate + Succinate  (cytosol)
   Genes: WP_091115999.1

57. L-aspartate oxidase, EC 1.4.3.16
   L-Aspartate + O2 -> H+ + Hydrogen peroxide + Iminoaspartate  (cytosol)
   Genes: WP_091115999.1

58. Biotin synthase, EC 2.8.1.6
   Dethiobiotin + 2 Sulfur <-> Biotin + Hydrogen sulfide  (cytosol)
   Genes: WP_091110324.1

59. Cobinamide adenyltransferase, EC 2.5.1.17
   ATP + Cobinamide + H+ <-> Adenosyl cobinamide + Inorganic triphosphate  (cytosol)
   Genes: WP_091117607.1

60. Cob(I)alamin adenosyltransferase, EC 2.5.1.17
   ATP + Cob(I)alamin + H+ <-> Adenosylcobalamin + Inorganic triphosphate  (cytosol)
   Genes: WP_091117607.1

61. Cobinamide adenyltransferase
   ATP + Cobinamide + H2O -> Adenosyl cobinamide + Phosphate + Diphosphate  (cytosol)

62. Cob(I)alamin adenosyltransferase, EC 2.5.1.17
   ATP + Cob(I)alamin + H2O -> Adenosylcobalamin + Phosphate + Diphosphate  (cytosol)

63. Cyclic pyranopterin monophosphate synthase, EC 4.1.99.18
   GTP + H2O -> Cyclic pyranopterin monophosphate + Diphosphate  (cytosol)
   Genes: (WP_091109830.1 and WP_091117733.1) or (WP_091114362.1 and WP_091117733.1)

64. Molybdopterin synthase
   Cyclic pyranopterin monophosphate + Cu2+ + 2 MoaD Protein with thiocarboxylate -> 5 H+ + 2 MoaD Protein with carboxylate + Molybdopterin  (cytosol)

65. Molybdopterin synthase sulfurylase
   ATP + H+ + MoaD Protein with carboxylate -> MoaD Protein with bound AMP + Diphosphate  (cytosol)

66. MoaD sulfuration (nadh, assumed)
   IscS with bound sulfur + MoaD Protein with bound AMP + NADH -> AMP + IscS sulfur acceptor protein + MoaD Protein with thiocarboxylate + NAD+  (cytosol)

67. ISC Cysteine desulfuration
   L-Cysteine + IscS sulfur acceptor protein -> L-Alanine + IscS with bound sulfur  (cytosol)
   Genes: WP_091110217.1 or WP_091110536.1

68. Alanine transaminase
   L-Alanine + Pyridoxal 5'-phosphate -> Pyridoxamine 5'-phosphate + Pyruvate  (cytosol)
   Genes: WP_091117228.1

69. Hypothetical enyme, EC 3.1.3.74
   H2O + Pyridoxamine 5'-phosphate -> Phosphate + Pyridoxamine  (cytosol)
   Genes: WP_091113120.1

70. Pyridoxamine kinase, EC 2.7.1.35
   ATP + Pyridoxamine -> ADP + H+ + Pyridoxamine 5'-phosphate  (cytosol)
   Genes: WP_091109893.1

71. Pyridoxamine 5'-phosphate oxidase, EC 1.4.3.5
   H2O + O2 + Pyridoxamine 5'-phosphate -> Hydrogen peroxide + Ammonium + Pyridoxal 5'-phosphate  (cytosol)
   Genes: WP_091113230.1

72. D-alanine transaminase
   D-Alanine + Pyridoxal 5'-phosphate -> Pyridoxamine 5'-phosphate + Pyruvate  (cytosol)
   Genes: WP_091117228.1

73. Pyridoxal 5-phosphate phosphatase, EC 3.1.3.74
   H2O + Pyridoxal 5'-phosphate -> Phosphate + Pyridoxal  (cytosol)
   Genes: WP_091109893.1 or WP_091112597.1 or WP_091112598.1 or WP_091113120.1

74. Pyridoxal kinase, EC 2.7.1.35
   ATP + Pyridoxal -> ADP + H+ + Pyridoxal 5'-phosphate  (cytosol)
   Genes: WP_091109893.1

75. Molybdopterin adenylyltransferase, EC 2.7.7.75
   ATP + H+ + Molybdopterin -> Adenylated molybdopterin + Diphosphate  (cytosol)
   Genes: WP_091117739.1

76. Bis-molybdenum cofactor synthase
   Molybdenum cofactor + Adenylated molybdopterin -> AMP + Bis-molybdenum cofactor + Cu2+  (cytosol)
   Genes: WP_091117732.1

77. Bis-molybdopterin guanine dinucleotide synthase (single GDP)
   Bis-molybdenum cofactor + GTP + H+ -> Bis-molybdopterin mono-guanine dinucleotide + Diphosphate  (cytosol)
   Genes: WP_091112676.1

78. Bis-molybdopterin guanine dinucleotide synthase
   Bis-molybdopterin mono-guanine dinucleotide + GTP + H+ -> Bis-molybdopterin guanine dinucleotide + Diphosphate  (cytosol)
   Genes: WP_091112676.1

79. Molybdenum cofactor synthase
   2 H+ + Molybdate + Adenylated molybdopterin -> AMP + Cu2+ + H2O + Molybdenum cofactor  (cytosol)
   Genes: WP_091117732.1

80. 3,4-Dihydroxy-2-butanone-4-phosphate synthase, EC 4.1.99.12
   D-Ribulose 5-phosphate -> 3,4-dihydroxy-2-butanone 4-phosphate + Formate + H+  (cytosol)

81. Riboflavin synthase, EC 2.5.1.78
   4-(1-D-Ribitylamino)-5-aminouracil + 3,4-dihydroxy-2-butanone 4-phosphate -> 6,7-Dimethyl-8-(1-D-ribityl)lumazine + 2 H2O + Phosphate  (cytosol)
   Genes: WP_091114903.1 and WP_091114906.1

82. Riboflavin synthase, EC 2.5.1.9
   2 6,7-Dimethyl-8-(1-D-ribityl)lumazine -> 4-(1-D-Ribitylamino)-5-aminouracil + Riboflavin  (cytosol)
   Genes: WP_091114903.1 and WP_091114906.1

83. Riboflavin kinase, EC 2.7.1.26
   ATP + Riboflavin -> ADP + FMN + H+  (cytosol)
   Genes: WP_091110490.1 or WP_091114659.1

84. FMN adenylyltransferase, EC 2.7.7.2
   ATP + FMN + H+ -> FAD + Diphosphate  (cytosol)
   Genes: WP_091110490.1

85. FMN reductase, EC 1.5.1.42
   FMN + H+ + NADH -> Reduced FMN + NAD+  (cytosol)
   Genes: WP_091110795.1 or WP_091112793.1

86. FMN reductase, EC 1.5.1.39
   FMN + H+ + NADPH -> Reduced FMN + NADP+  (cytosol)
   Genes: WP_091112793.1

87. Erythrose 4-phosphate dehydrogenase, EC 1.2.1.72
   D-Erythrose 4-phosphate + H2O + NAD+ <-> 4-Phospho-D-erythronate + 2 H+ + NADH  (cytosol)

88. Erythronate 4-phosphate (4per) dehydrogenase, EC 1.1.1.290
   4-Phospho-D-erythronate + NAD+ <-> H+ + NADH + 2-Oxo-3-hydroxy-4-phosphobutanoate  (cytosol)

89. GDP diphosphokinase, EC 2.7.6.5
   ATP + GDP -> AMP + H+ + Guanosine 3',5'-bis(diphosphate)  (cytosol)

90. Guanosine-3',5'-bis(diphosphate) 3'-diphosphatase, EC 3.1.7.2
   H2O + Guanosine 3',5'-bis(diphosphate) -> GDP + Diphosphate  (cytosol)
   Genes: WP_091113145.1

91. GTP cyclohydrolase I, EC 3.5.4.16
   GTP + H2O -> 2-Amino-4-hydroxy-6-(erythro-1,2,3-trihydroxypropyl)dihydropteridine triphosphate + Formate + H+  (cytosol)
   Genes: WP_091116037.1

92. Dihydroneopterin triphosphate pyrophosphatase, EC 3.6.1.67
   2-Amino-4-hydroxy-6-(erythro-1,2,3-trihydroxypropyl)dihydropteridine triphosphate + H2O -> Dihydroneopterin monophosphate + H+ + Diphosphate  (cytosol)
   Genes: WP_091112666.1 or WP_091113906.1 or WP_091116253.1 or WP_091117528.1

93. Dihydroneopterin monophosphate dephosphorylase, EC 3.6.1.-
   Dihydroneopterin monophosphate + H2O -> Dihydroneopterin + Phosphate  (cytosol)
   Genes: WP_091110583.1 or WP_091112666.1 or WP_091117528.1

94. Dihydroneopterin aldolase reversible, EC 4.1.2.25
   Dihydroneopterin <-> 6-hydroxymethyl dihydropterin + Glycolaldehyde  (cytosol)
   Genes: WP_091116033.1

95. 6-hydroxymethyl-dihydropterin pyrophosphokinase, EC 2.7.6.3
   6-hydroxymethyl dihydropterin + ATP -> 6-hydroxymethyl-dihydropterin pyrophosphate + AMP + H+  (cytosol)
   Genes: WP_091116030.1

96. GTP cyclohydrolase II (25drapp), EC 3.5.4.25
   GTP + 3 H2O -> 2,5-Diamino-6-(ribosylamino)-4-(3H)-pyrimidinone 5'-phosphate + Formate + 2 H+ + Diphosphate  (cytosol)

97. Diaminohydroxyphosphoribosylaminopryrimidine deaminase (25drapp), EC 3.5.4.26
   2,5-Diamino-6-(ribosylamino)-4-(3H)-pyrimidinone 5'-phosphate + H+ + H2O -> 5-Amino-6-(5'-phosphoribosylamino)uracil + Ammonium  (cytosol)
   Genes: WP_091114964.1

98. 5-amino-6-(5-phosphoribosylamino)uracil reductase, EC 1.1.1.193
   5-Amino-6-(5'-phosphoribosylamino)uracil + H+ + NADPH -> 5-Amino-6-(5'-phosphoribitylamino)uracil + NADP+  (cytosol)
   Genes: WP_091112993.1

99. Pyrimidine phosphatase, EC 3.1.3.-
   5-Amino-6-(5'-phosphoribitylamino)uracil + H2O -> 4-(1-D-Ribitylamino)-5-aminouracil + Phosphate  (cytosol)

100. GTP diphosphokinase, EC 2.7.6.5
   ATP + GTP -> AMP + Guanosine 3'-diphosphate 5'-triphosphate + H+  (cytosol)
   Genes: WP_091112246.1 or WP_091114781.1

101. Guanosine 3'-diphosphate 5'-triphosphate 3'-diphosphatase, EC 3.1.7.2
   Guanosine 3'-diphosphate 5'-triphosphate + H2O -> GTP + Diphosphate  (cytosol)
   Genes: WP_091113145.1

102. Isochorismate synthase, EC 5.4.4.2
   Chorismate <-> Isochorismate  (cytosol)
   Genes: WP_091113411.1

103. Isochorismatase, EC 3.3.2.1
   H2O + Isochorismate -> 2,3-Dihydro-2,3-dihydroxybenzoate + Pyruvate  (cytosol)

104. 2,3-dihydro-2,3-dihydroxybenzoate dehydrogenase, EC 1.3.1.28
   2,3-Dihydro-2,3-dihydroxybenzoate + NAD+ <-> 2,3-Dihydroxybenzoate + H+ + NADH  (cytosol)
   Genes: WP_091113783.1 or WP_091116174.1

105. 2,3-dihydroxybenzoate adenylate synthase, EC 2.7.7.58
   2,3-Dihydroxybenzoate + ATP + H+ -> (2,3-Dihydroxybenzoyl)adenylate + Diphosphate  (cytosol)

106. Enterochelin synthase
   3 (2,3-Dihydroxybenzoyl)adenylate + 3 L-seryl-AMP -> 6 AMP + Enterochelin + 9 H+  (cytosol)
   Genes: WP_091115162.1

107. 2,3-dihydroxybenzoate adenylate synthase, EC 2.7.7.58
   2,3-Dihydroxybenzoate + ATP -> (2,3-Dihydroxybenzoyl)adenylate + Diphosphate  (cytosol)

108. 3-methyl-2-oxobutanoate hydroxymethyltransferase, EC 2.1.2.11
   3-Methyl-2-oxobutanoate + H2O + 5,10-Methylenetetrahydrofolate -> 2-Dehydropantoate + 5,6,7,8-Tetrahydrofolate  (cytosol)
   Genes: WP_091116625.1

109. 2-dehydropantoate 2-reductase, EC 1.1.1.169
   2-Dehydropantoate + H+ + NADPH -> NADP+ + (R)-Pantoate  (cytosol)
   Genes: WP_091110263.1

110. NAD diphosphatase, EC 3.6.1.9
   H2O + NAD+ -> AMP + 2 H+ + NMN  (cytosol)
   Genes: WP_091110229.1 or WP_091115034.1

111. NMN nucleosidase, EC 3.2.2.14
   H2O + NMN -> H+ + Nicotinamide + Alpha-D-Ribose 5-phosphate  (cytosol)

112. Nicotinamidase, EC 3.5.1.19
   H2O + Nicotinamide -> Nicotinate + Ammonium  (cytosol)
   Genes: WP_091111847.1 or WP_091117195.1

113. NAD kinase, EC 2.7.1.23
   ATP + NAD+ -> ADP + H+ + NADP+  (cytosol)
   Genes: WP_091116432.1

114. Ribosylnicotinamide kinase, EC 2.7.1.22
   ATP + N Ribosylnicotinamide C11H15N2O5 -> ADP + H+ + NMN  (cytosol)
   Genes: WP_091110142.1

115. (L-seryl)adenylate synthase
   ATP + H+ + L-Serine <-> Diphosphate + L-seryl-AMP  (cytosol)
   Genes: WP_091110022.1

116. Thiamine kinase, EC 2.7.1.89
   ATP + Thiamin -> ADP + H+ + Thiamin monophosphate  (cytosol)

117. Thiamine-phosphate kinase, EC 2.7.4.16
   ATP + Thiamin monophosphate -> ADP + Thiamine diphosphate  (cytosol)
   Genes: WP_091110352.1

118. Pyridoxine 5'-phosphate oxidase, EC 1.4.3.5
   O2 + Pyridoxine 5'-phosphate -> Hydrogen peroxide + Pyridoxal 5'-phosphate  (cytosol)
   Genes: WP_091113230.1

119. Pyridoxine 5-phosphate phosphatase, EC 3.1.3.74
   H2O + Pyridoxine 5'-phosphate -> Phosphate + Pyridoxine  (cytosol)
   Genes: WP_091109893.1 or WP_091112598.1 or WP_091113120.1

120. Pyridoxine kinase, EC 2.7.1.35
   ATP + Pyridoxine -> ADP + H+ + Pyridoxine 5'-phosphate  (cytosol)
   Genes: WP_091109893.1

Genes: WP_091111479.1, WP_091111148.1, WP_091117228.1, WP_091113677.1, WP_091112993.1, WP_091116002.1, WP_091115999.1, WP_091117732.1, WP_091112676.1, WP_091110324.1, WP_091117607.1, WP_091113203.1, WP_091109830.1, WP_091117733.1, WP_091114362.1, WP_091111627.1, WP_091113783.1, WP_091116174.1, WP_091111759.1, WP_091110165.1, WP_091112995.1, WP_091113427.1, WP_091116033.1, WP_091114964.1, WP_091116097.1, WP_091110623.1, WP_091111824.1, WP_091113726.1, WP_091110583.1, WP_091112666.1, WP_091117528.1, WP_091113906.1, WP_091116253.1, WP_091111829.1, WP_091110263.1, WP_091110459.1, WP_091111925.1, WP_091115162.1, WP_091111896.1, WP_091110490.1, WP_091110795.1, WP_091112793.1, WP_091113440.1, WP_091113145.1, WP_091111854.1, WP_091115912.1, WP_091113669.1, WP_091116037.1, WP_091112246.1, WP_091114781.1, WP_091115909.1, WP_091116030.1, WP_091113120.1, WP_091113411.1, WP_091110217.1, WP_091110536.1, WP_091114213.1, WP_091110464.1, WP_091110059.1, WP_091109937.1, WP_091116625.1, WP_091117739.1, WP_091110229.1, WP_091115034.1, WP_091116432.1, WP_091111847.1, WP_091117195.1, WP_091115997.1, WP_091111053.1, WP_091116783.1, WP_091113589.1, WP_091113238.1, WP_091113423.1, WP_091116004.1, WP_091116383.1, WP_091113230.1, WP_091109893.1, WP_091112598.1, WP_091109636.1, WP_091115995.1, WP_091115905.1, WP_091114962.1, WP_091112790.1, WP_091116104.1, WP_091110358.1, WP_091112597.1, WP_091110525.1, WP_091114659.1, WP_091114903.1, WP_091114906.1, WP_091110142.1, WP_091110022.1, WP_091114440.1, WP_091113594.1, WP_091116578.1, WP_091113424.1, WP_091110352.1, WP_091111222.1, WP_091115908.1, WP_091112806.1